One subsystem of EMBL GEMs Streptomyces vitaminophilus DSM 41686, a genome-scale metabolic model of Streptomyces vitaminophilus DSM 41686: 3 reactions and 2 genes.
The model file names no subsystems; reactions are grouped by the subsystem or pathway that their identifiers have in BiGG, VMH, KEGG or MetaCyc, so a group may be only a fragment of its pathway.

reaction | equation | compartment | EC | gene rule | PMID
Dehydrogluconokinase | ATP + 2 H+ + 2-Dehydro-D-gluconate -> ADP + 6-Phospho-2-dehydro-D-gluconate | cytosol | 2.7.1.13 | WP_018382326.1 | -
Phosphogluconate 2 dehydrogenase | NADPH + 6-Phospho-2-dehydro-D-gluconate <-> 6-Phospho-D-gluconate + 2 H+ + NADP+ | cytosol | 1.1.1.43 | WP_018386887.1 | -
GADktpp | FAD [cytosol] + D-Gluconate [periplasm] <-> FADH2 [cytosol] + 2-Dehydro-D-gluconate [periplasm] | several | 1.1.99.3 | - | -

Genes: WP_018382326.1, WP_018386887.1

Subsystem: Glycolysis